A KEGG organism pathway
Organism: Janibacter limosus (Prokaryotes > Bacteria > Actinomycetota > Janibacter)
Derived from the reference map by orthology, which does not show that the pathway is active here.

## Reaction sequence 1
(1) L-Aspartate => 4-Phospho-L-aspartate. ATP + L-Aspartate <=> ADP + 4-Phospho-L-aspartate (R00480, EC 2.7.2.4). Catalysed by aspartate kinase: EXU32_01185.
(2) 4-Phospho-L-aspartate => L-Aspartate 4-semialdehyde. L-Aspartate 4-semialdehyde + Orthophosphate + NADP+ <=> 4-Phospho-L-aspartate + NADPH + H+ (R02291, EC 1.2.1.11). Catalysed by aspartate-semialdehyde dehydrogenase: EXU32_04845, EXU32_01190.
(3) L-Aspartate 4-semialdehyde <=> L-Homoserine. L-Homoserine + NAD+ <=> L-Aspartate 4-semialdehyde + NADH + H+ (R01773, EC 1.1.1.3). Catalysed by homoserine dehydrogenase: EXU32_10640. Alternatively: L-Homoserine + NADP+ <=> L-Aspartate 4-semialdehyde + NADPH + H+ (R01775, EC 1.1.1.3). Catalysed by homoserine dehydrogenase: EXU32_10640.
(4) L-Homoserine => O-Phospho-L-homoserine. ATP + L-Homoserine <=> ADP + O-Phospho-L-homoserine (R01771, EC 2.7.1.39). Catalysed by homoserine kinase: EXU32_10630.
(5) O-Phospho-L-homoserine => L-Threonine. O-Phospho-L-homoserine + H2O <=> L-Threonine + Orthophosphate (R01466, EC 4.2.3.1). Catalysed by threonine synthase: EXU32_10635.

## Reaction sequence 2
(1) L-Aspartate => 4-Phospho-L-aspartate. Reaction R00480 (EXU32_01185), as in step 1 of reaction sequence 1.
(2) 4-Phospho-L-aspartate => L-Aspartate 4-semialdehyde. Reaction R02291 (EXU32_04845, EXU32_01190), as in step 2 of reaction sequence 1.
(3) L-Aspartate 4-semialdehyde => L-2,4-Diaminobutanoate. L-Glutamate + L-Aspartate 4-semialdehyde <=> 2-Oxoglutarate + L-2,4-Diaminobutanoate (R06977, EC 2.6.1.76). Catalysed by diaminobutyrate-2-oxoglutarate transaminase: ectB (EXU32_06825).
(4) L-2,4-Diaminobutanoate => N(gamma)-Acetyldiaminobutyrate. L-2,4-Diaminobutanoate + Acetyl-CoA <=> N(gamma)-Acetyldiaminobutyrate + CoA (R06978, EC 2.3.1.178). Catalysed by L-2,4-diaminobutyric acid acetyltransferase: ectA (EXU32_06830).
(5) N(gamma)-Acetyldiaminobutyrate => Ectoine. N(gamma)-Acetyldiaminobutyrate <=> H2O + Ectoine (R06979, EC 4.2.1.108). Catalysed by L-ectoine synthase: EXU32_06820.

## Reaction sequence 3
(1) 3-Phospho-D-glycerate <=> 3-Phosphonooxypyruvate. 3-Phospho-D-glycerate + NAD+ <=> 3-Phosphonooxypyruvate + NADH + H+ (R01513, EC 1.1.1.95). Catalysed by D-3-phosphoglycerate dehydrogenase / 2-oxoglutarate reductase: EXU32_02415.
(2) 3-Phosphonooxypyruvate <=> O-Phospho-L-serine. O-Phospho-L-serine + 2-Oxoglutarate <=> 3-Phosphonooxypyruvate + L-Glutamate (R04173, EC 2.6.1.52). Catalysed by phosphoserine aminotransferase: EXU32_13030.
(3) O-Phospho-L-serine => L-Serine. O-Phospho-L-serine + H2O <=> L-Serine + Orthophosphate (R00582, EC 3.1.3.3). Catalysed by phosphoserine phosphatase: serB (EXU32_06230).

## Reaction sequence 4
(1) Glycine + Lipoylprotein <=> [Protein]-S8-aminomethyldihydrolipoyllysine + CO2 (R03425, EC 1.4.4.2). Catalysed by glycine cleavage system P protein (glycine dehydrogenase): gcvP (EXU32_06880).
(2) [Protein]-S8-aminomethyldihydrolipoyllysine + Tetrahydrofolate <=> Dihydrolipoylprotein + 5,10-Methylenetetrahydrofolate + Ammonia (R04125, EC 2.1.2.10). Catalysed by glycine cleavage system T protein (aminomethyltransferase): gcvT (EXU32_08080).
(3) Dihydrolipoylprotein => Lipoylprotein. Dihydrolipoylprotein + NAD+ <=> Lipoylprotein + NADH + H+ (R03815, EC 1.8.1.4). Catalysed by dihydrolipoyl dehydrogenase: lpdA (EXU32_04255), lpdA (EXU32_08090).
(4) From the substrate of step 2: Glycine + Tetrahydrofolate => Ammonia + 5,10-Methylenetetrahydrofolate. Glycine + Tetrahydrofolate + NAD+ <=> 5,10-Methylenetetrahydrofolate + Ammonia + CO2 + NADH + H+ (R01221, EC 1.4.1.27). Catalysed by glycine cleavage system P protein (glycine dehydrogenase): gcvP; dihydrolipoyl dehydrogenase: lpdA; glycine cleavage system T protein (aminomethyltransferase): gcvT; glycine cleavage system H protein: gcvH (EXU32_06855).

## Further reactions
Glycine <=> L-Serine. 5,10-Methylenetetrahydrofolate + Glycine + H2O <=> Tetrahydrofolate + L-Serine (R00945, EC 2.1.2.1). Catalysed by glycine hydroxymethyltransferase: EXU32_10595.
L-Serine => Pyruvate. L-Serine <=> Pyruvate + Ammonia (R00220, EC 4.3.1.17, 4.3.1.19). Catalysed by L-serine dehydratase: EXU32_08990; threonine dehydratase: EXU32_16650, ilvA (EXU32_00560).
L-Serine + L-Homocysteine => L-Cystathionine. L-Serine + L-Homocysteine <=> L-Cystathionine + H2O (R01290, EC 4.2.1.22). Catalysed by cystathionine beta-synthase: EXU32_02205.
Betaine aldehyde => Betaine. Betaine aldehyde + NAD+ + H2O <=> Betaine + NADH + 2 H+ (R02565, EC 1.2.1.8). Catalysed by betaine-aldehyde dehydrogenase: EXU32_09635.
Betaine aldehyde => Betaine. Betaine aldehyde + NADP+ + H2O <=> Betaine + NADPH + 2 H+ (R02566, EC 1.2.1.8). Catalysed by betaine-aldehyde dehydrogenase: EXU32_09635.
L-2,4-Diaminobutanoate => 1,3-Diaminopropane. L-2,4-Diaminobutanoate <=> 1,3-Diaminopropane + CO2 (R07650, EC 4.1.1.86). Catalysed by L-2,4-diaminobutyrate decarboxylase: EXU32_14775.
L-Threonine <=> Glycine. L-Threonine <=> Glycine + Acetaldehyde (R00751, EC 4.1.2.48). Catalysed by threonine aldolase: EXU32_09600.
Glycine <=> L-2-Amino-3-oxobutanoic acid. Acetyl-CoA + Glycine <=> CoA + L-2-Amino-3-oxobutanoic acid (R00371, EC 2.3.1.29). Catalysed by glycine C-acetyltransferase: EXU32_06955.
Glycine <=> L-Allothreonine. L-Allothreonine <=> Glycine + Acetaldehyde (R06171, EC 4.1.2.48). Catalysed by threonine aldolase: EXU32_09600.
L-Threonine => 2-Oxobutanoate. L-Threonine <=> 2-Oxobutanoate + Ammonia (R00996, EC 4.3.1.19). Catalysed by threonine dehydratase: EXU32_16650, ilvA.
L-Threonine => L-2-Amino-3-oxobutanoic acid. L-Threonine + NAD+ <=> L-2-Amino-3-oxobutanoic acid + NADH + H+ (R01465, EC 1.1.1.103). Catalysed by threonine 3-dehydrogenase: EXU32_06960.
L-Serine => L-Cysteine. L-Serine + Hydrogen sulfide <=> L-Cysteine + H2O (R00891, EC 4.2.1.22). Catalysed by cystathionine beta-synthase: EXU32_02205.
L-Serine => L-Tryptophan. L-Serine + Indoleglycerol phosphate <=> L-Tryptophan + D-Glyceraldehyde 3-phosphate + H2O (R02722, EC 4.2.1.20). Catalysed by tryptophan synthase alpha chain: EXU32_05790; tryptophan synthase beta chain: trpB (EXU32_05785).
D-Glycerate => 2-Phospho-D-glycerate. D-Glycerate + ATP <=> 2-Phospho-D-glycerate + ADP (R08572, EC 2.7.1.165). Catalysed by glycerate 2-kinase: EXU32_08025.
2-Phospho-D-glycerate <=> 3-Phospho-D-glycerate (R01518, EC 5.4.2.11). Catalysed by 2,3-bisphosphoglycerate-dependent phosphoglycerate mutase: EXU32_13810; 2,3-bisphosphoglycerate-dependent phosphoglycerate mutase: EXU32_09375.

## Compounds on the reference map, across all species
CO2; Ammonia; Pyruvate; Glycine; Glyoxylate; L-Aspartate; L-Serine; L-Tryptophan; L-Cysteine; Tetrahydrofolate; 2-Oxobutanoate; Choline; 5,10-Methylenetetrahydrofolate; Hydroxypyruvate; L-Threonine; 3-Phospho-D-glycerate; Sarcosine; D-Glycerate; L-Homoserine; Creatine; 5-Aminolevulinate; L-Aspartate 4-semialdehyde; Methylglyoxal; Betaine aldehyde; Guanidinoacetate; 2-Phospho-D-glycerate; Betaine; D-Serine; 1,3-Diaminopropane; O-Phospho-L-serine; N,N-Dimethylglycine; O-Phospho-L-homoserine; [Protein]-S8-aminomethyldihydrolipoyllysine; Aminoacetone; Lipoylprotein; L-Cystathionine; Phosphatidylserine; Dihydrolipoylprotein; 4-Phospho-L-aspartate; (R)-1-Aminopropan-2-ol; 3-Phosphonooxypyruvate; L-2,4-Diaminobutanoate; L-2-Amino-3-oxobutanoic acid; L-Allothreonine; Ectoine; N(gamma)-Acetyldiaminobutyrate; 5-Hydroxyectoine; N(alpha)-Acetyl-L-2,4-diaminobutyrate

Name of this pathway: Glycine, serine and threonine metabolism - Janibacter limosus
KEGG pathway jli00260
Class: Metabolism > Amino acid metabolism

Serine is derived from 3-phospho-D-glycerate, an intermediate of glycolysis, and glycine is derived from serine. Threonine is an essential amino acid, which animals cannot synthesize. In bacteria and plants, threonine is derived from aspartate.

## Modules complete in this genome
Serine biosynthesis, glycerate-3P => serine (M00020)
Ectoine biosynthesis, aspartate => ectoine (M00033)
Threonine biosynthesis, aspartate => homoserine => threonine (M00018)
Glycine cleavage system (M00621)

## Related pathways
Glycolysis / Gluconeogenesis; Citrate cycle (TCA cycle); Purine metabolism; Alanine, aspartate and glutamate metabolism; Cysteine and methionine metabolism; Valine, leucine and isoleucine biosynthesis; Lysine biosynthesis; Arginine and proline metabolism; Cyanoamino acid metabolism; D-Amino acid metabolism; Glycerophospholipid metabolism; Pyruvate metabolism; Glyoxylate and dicarboxylate metabolism; Propanoate metabolism; Methane metabolism; Porphyrin metabolism; Sulfur metabolism
